451644.16 (emmamglass/ProbioticsAndWomensHealth): One carbon pool by folate
Organism: Mycolicibacterium senegalense
14 reactions and 16 genes.
The model file names no subsystems; reactions are grouped by the subsystem or pathway that their identifiers have in BiGG, VMH, KEGG or MetaCyc, so a group may be only a fragment of its pathway.
The model names genes by KEGG entries, such as myv:G155_24245. These are probably homologs, not this organism's own genes.

1. 5-Formyltetrahydrofolate Cyclo-Ligase, EC 6.3.3.2
   5-Formyltetrahydrofolate + ATP => 5-10-Methenyltetrahydrofolate + ADP + Phosphate  (cytosol)
   Genes: myv:G155_24245 or lpil:LIP_0154

2. N2-Formyl-N1-(5-phospho-D-ribosyl)glycinamide formyltransferase, EC 2.1.2.2
   N-Formyl-GAR + 2 H+ + Tetrahydrofolate <=> GAR + H2O + 5-10-Methenyltetrahydrofolate  (cytosol)
   Genes: mft:XA26_07270 or emv:HQR01_02495 or spha:D3Y57_18380 or myv:G155_24445

3. Methenyltetrahydrofolate Cyclohydrolase, EC 3.5.4.9
   H+ + 10-Formyltetrahydrofolate <=> H2O + 5-10-Methenyltetrahydrofolate  (cytosol)
   Genes: myv:G155_08560

4. Methylenetetrahydrofolate Dehydrogenase (Nadp+), EC 1.5.1.5
   NADPH + 5-10-Methenyltetrahydrofolate <=> NADP + 5-10-Methylenetetrahydrofolate  (cytosol)
   Genes: myv:G155_08560

5. 5-Methyltetrahydrofolate:Nad+ Oxidoreductase, EC 1.5.1.20
   NADH + H+ + 5-10-Methylenetetrahydrofolate <=> NAD + 5-Methyltetrahydrofolate  (cytosol)
   Genes: bbar:RHAL1_02630

6. 5,10-methylenetetrahydrofolate reductase (FADH)-(NADP), EC 1.5.1.20
   NADPH + H+ + 5-10-Methylenetetrahydrofolate <=> NADP + 5-Methyltetrahydrofolate  (cytosol)
   Genes: bbar:RHAL1_02630

7. RXN-6321, EC 2.1.2.10
   H+ + 5-Formyltetrahydrofolate => H2O + 5-10-Methenyltetrahydrofolate  (cytosol)
   Genes: myv:G155_18300 or age:AA314_08926 or mesw:A9K65_028290

8. 10-Formyltetrahydrofolate:L-methionyl-tRNA N-formyltransferase, EC 2.1.2.9
   L-Methionyl-tRNA + 10-Formyltetrahydrofolate <=> N-Formylmethionyl-tRNA + H+ + Tetrahydrofolate  (cytosol)
   Genes: myv:G155_13970 or thef:E1B22_08265

9. 5,6,7,8-Tetrahydrofolate:Nadp+ Oxidoreductase, EC 1.5.1.3
   Folate + 2 NADPH + 2 H+ <=> 2 NADP + Tetrahydrofolate  (cytosol)
   Genes: orn:DV701_17960 or mft:XA26_25840 or spdr:G6053_15275

10. 5,6,7,8-tetrahydrofolate:NADP+ oxidoreductase, EC 1.5.1.3
   NADP + Tetrahydrofolate <=> NADPH + H+ + Dihydrofolate  (cytosol)
   Genes: orn:DV701_17960 or mft:XA26_25840 or spdr:G6053_15275

11. Dihydrofolate:NAD+ oxidoreductase, EC 1.5.1.3
   NAD + Dihydrofolate <=> NADH + H+ + Folate  (cytosol)
   Genes: orn:DV701_17960 or mft:XA26_25840 or spdr:G6053_15275

12. 5,6,7,8-Tetrahydrofolate:NAD+ oxidoreductase, EC 1.5.1.3
   2 NAD + Tetrahydrofolate <=> 2 NADH + 2 H+ + Folate  (cytosol)
   Genes: orn:DV701_17960 or mft:XA26_25840 or spdr:G6053_15275

13. Dihydrofolate:NADP+ oxidoreductase, EC 1.5.1.3
   NADP + Dihydrofolate <=> NADPH + H+ + Folate  (cytosol)
   Genes: orn:DV701_17960 or mft:XA26_25840 or spdr:G6053_15275

14. 5,6,7,8-Tetrahydrofolate:NAD+ oxidoreductase, EC 1.5.1.3
   NADH + H+ + Dihydrofolate <=> NAD + Tetrahydrofolate  (cytosol)
   Genes: orn:DV701_17960 or mft:XA26_25840 or spdr:G6053_15275